Streptomycin biosynthesis - Brevundimonas diminuta
KEGG pathway bdm00521
Organism: Brevundimonas diminuta (Prokaryotes > Bacteria > Alphaproteobacteria > Brevundimonas)
Genes are placed on KEGG's reference pathway by orthology. The organism may not use every step.
Class: Metabolism > Biosynthesis of other secondary metabolites

Reactions
D-Glucose 1-phosphate <=> D-Glucose 6-phosphate (R08639, EC 5.4.2.2). Catalysed by phosphomannomutase / phosphoglucomutase: EQG53_03225.
1D-myo-Inositol 3-phosphate => myo-Inositol. 1D-myo-Inositol 3-phosphate + H2O <=> myo-Inositol + Orthophosphate (R01187, EC 3.1.3.25). Catalysed by myo-inositol-1(or 4)-monophosphatase: EQG53_15840, EQG53_16265.
D-Glucose => D-Glucose 6-phosphate. ATP + D-Glucose <=> ADP + D-Glucose 6-phosphate (R00299, EC 2.7.1.2). Catalysed by glucokinase: glk (EQG53_00765).
